Organism: Beta vulgaris subsp. vulgaris
Source: MapMan bin assignment (MapMan store resource 534)

Genes assigned to this bin (5):
bv4_095250_zasw bv4_095370_sppf bv5_101690_wuda bv5_118490_sxgg bv8_195530_sxjq

MapMan bin: Solute transport > carrier-mediated transport > BART superfamily > BASS family > 2-keto acid transporter (BAT)
Identifier: 24.2.5.1.1
Parent bin: Solute transport > carrier-mediated transport > BART superfamily > BASS family
